Organism: Coniophora puteana RWD-64-598 SS2. Proteins placed by automatic annotation (unreviewed entries).

Sub-pathway: CO(2) and NH(3) from urea (urease route)
Step 1 of 1: urease (EC 3.5.1.5). Genes: CONPUDRAFT_88296 (A0A5M3MY23)
  urea + 2 H2O + H(+) = hydrogencarbonate + 2 NH4(+) [RHEA:20557]

Pathway: urea degradation (nitrogen metabolism) in Coniophora puteana RWD-64-598 SS2.
